Purine metabolism in Pasteurella dagmatis
Subsystem of 754.3 (emmamglass/PATHGENN), a genome-scale metabolic model of Pasteurella dagmatis. It holds 80 reactions and 77 genes.
The model file names no subsystems; reactions are grouped by the subsystem or pathway that their identifiers have in BiGG, VMH, KEGG or MetaCyc, so a group may be only a fragment of its pathway.
The model names genes by KEGG entries, such as bana:BARAN1_0251. These are probably homologs, not this organism's own genes.

reaction | equation | compartment | EC | gene rule | PMID
rxn31973_c: 5'-Nucleotidase | H2O + AMP => Adenosine + Phosphate | cytosol | 3.1.3.5 | pdag:4362423_01418 or pdag:4362423_01681 or bana:BARAN1_0251 or bhud:A6A11_03440 or pdag:4362423_01728 or vpn:A21D_00711 or pdag:4362423_02114 | -
rxn37586_c: N-Ribosyladenine Ribohydrolase | H2O + Adenosine <=> Adenine + beta-D-Ribofuranose | cytosol | 3.2.2.1, 3.2.2.7 | pdag:4362423_01923 | -
rxn15018_c: Amp Phosphoribohydrolase | H2O + AMP <=> Adenine + alpha-D-Ribose 5-phosphate | cytosol | 3.2.2.4 | pdag:4362423_00878 | -
rxn38024_c: ADENPRIBOSYLTRAN-RXN | PRPP + Adenine => PPi + AMP + H+ | cytosol | 2.4.2.7, 2.4.2.8 | pdag:4362423_00498 or syf:Synpcc7942_2454 or pdag:4362423_00225 | -
rxn30188_c: Purine Nucleoside Phosphorylase | Phosphate + Adenosine <=> Adenine + Ribose 1-phosphate | cytosol | 2.4.2.1 | pdag:4362423_01596 | -
rxn01859_c: Deoxyadenosine:orthophosphate ribosyltransferase | Adenine + deoxyribose-1-phosphate => Phosphate + Deoxyadenosine | cytosol | 2.4.2.1 | pdag:4362423_01596 | -
rxn01358_c: Inosine:Phosphate Alpha-D-Ribosyltransferase | HYXN + Ribose 1-phosphate => Phosphate + Inosine | cytosol | 2.4.2.1, 2.4.2.15 | pdag:4362423_01596 | -
rxn30907_c: 5'-AMP nucleotidase | IMP + H2O <=> Inosine + Phosphate | cytosol | 3.1.3.5, 3.1.3.99 | pdag:4362423_01418 or pdag:4362423_01681 or bana:BARAN1_0251 or bhud:A6A11_03440 or pdag:4362423_01728 or vpn:A21D_00711 or pdag:4362423_02114 | -
rxn37600_c: Inosinase | H2O + Inosine <=> HYXN + beta-D-Ribofuranose | cytosol | 3.2.2.1, 3.2.2.2 | pdag:4362423_01923 | -
rxn32969_c: Hypoxanthine Phosphoribosyltransferase | PRPP + HYXN => PPi + H+ + IMP | cytosol | 2.4.2.8 | pdag:4362423_00225 | -
rxn27944_c: IMP dehydrogenase | H2O + NAD + IMP <=> NADH + H+ + XMP | cytosol | 1.1.1.205 | cbla:CBLAS_0458 or pdag:4362423_00276 | -
rxn33762_c: Xanthosine 5'-Phosphate Phosphohydrolase | XMP + H2O => Xanthosine + Phosphate | cytosol | 3.1.3.5 | pdag:4362423_01418 or pdag:4362423_01681 or bana:BARAN1_0251 or bhud:A6A11_03440 or pdag:4362423_01728 or vpn:A21D_00711 or pdag:4362423_02114 | -
rxn32246_c: RXN0-363 | H2O + Xanthosine <=> D-Ribose + XAN | cytosol | 3.2.2.1, 3.2.2.8 | pdag:4362423_01923 | -
rxn33365_c: Xmp:Pyrophosphate Phosphoribosyltransferase | XAN + PRPP => PPi + H+ + XMP | cytosol | 2.4.2.22, 2.4.2.8 | pdag:4362423_01920 or pdag:4362423_00225 | -
rxn27919_c: Gmp Synthetase | ATP + NH3 + XMP => PPi + AMP + 3 H+ + GMP | cytosol | 6.3.4.1, 6.3.5.2 | pdag:4362423_00274 | -
rxn30908_c: 5'-AMP nucleotidase | GMP + H2O <=> Guanosine + Phosphate | cytosol | 3.1.3.5 | pdag:4362423_01418 or pdag:4362423_01681 or bana:BARAN1_0251 or bhud:A6A11_03440 or pdag:4362423_01728 or vpn:A21D_00711 or pdag:4362423_02114 | -
rxn15229_c: Guanosine ribohydrolase | H2O + Guanosine <=> Guanine + beta-D-Ribofuranose | cytosol | 3.2.2.1 | pdag:4362423_01923 | -
rxn32386_c: Diphosphate 5-Phospho-Alpha-D-Ribosyltransferase | Guanine + PRPP => PPi + H+ + GMP | cytosol | 2.4.2.22, 2.4.2.7, 2.4.2.8 | pdag:4362423_01920 or pdag:4362423_00498 or syf:Synpcc7942_2454 or pdag:4362423_00225 | -
rxn32176_c: Guanylate Kinase | ATP + H+ + GMP <=> ADP + GDP | cytosol | 2.7.4.8 | pdag:4362423_01272 | -
rxn01446_c: Deoxyguanosine:orthophosphate ribosyltransferase | Guanine + deoxyribose-1-phosphate => Phosphate + Deoxyguanosine | cytosol | 2.4.2.1, 2.4.2.4 | pdag:4362423_01596 | -
rxn01352_c: dGTP triphosphohydrolase | H2O + dGTP <=> Deoxyguanosine + H+ + Triphosphate | cytosol | 3.1.5.1 | pdag:4362423_00587 | -
rxn30189_c: Purine Nucleoside Phosphorylase | Guanine + Ribose 1-phosphate => Phosphate + Guanosine | cytosol | 2.4.2.1, 2.4.2.15 | pdag:4362423_01596 | -
rxn38134_c: GMP synthase | H2O + ATP + L-Glutamine + XMP => PPi + AMP + L-Glutamate + 3 H+ + GMP | cytosol | 6.3.5.2 | pdag:4362423_00274 | -
rxn33382_c: Xanthosine:Orthophosphate Ribosyltransferase | XAN + Ribose 1-phosphate => Phosphate + Xanthosine | cytosol | 2.4.2.-, 2.4.2.1 | pdag:4362423_01596 | -
rxn27686_c: ADENYLOSUCCINATE-SYNTHASE-RXN | GTP + L-Aspartate + IMP => Phosphate + GDP + 2 H+ + Adenylosuccinate | cytosol | 6.3.4.4 | pdag:4362423_01293 | -
rxn27708_c: 6-N-(1,2-dicarboxyethyl)AMP AMP-lyase | Adenylosuccinate <=> AMP + Fumarate | cytosol | 4.3.2.2 | pdag:4362423_02002 or psts:E05_36400 | -
rxn35698_c: 6-N-(1,2-Dicarboxyethyl)Amp Amp-Lyase | SAICAR <=> Fumarate + AICAR | cytosol | 4.3.2.2 | pdag:4362423_02002 or psts:E05_36400 | -
rxn27692_c: 10-Formyltetrahydrofolate:5'-phosphoribosyl-5-amino-4- | 10-Formyltetrahydrofolate + AICAR <=> FAICAR + Tetrahydrofolate | cytosol | 2.1.2.3 | pdag:4362423_00428 | -
rxn32750_c: Phosphoribosylglycinamide Formyltransferase | 10-Formyltetrahydrofolate + GAR <=> H+ + Tetrahydrofolate + N-Formyl-GAR | cytosol | 2.1.2.2 | pdag:4362423_01346 or pdag:4362423_00042 | -
rxn32174_c: Phosphoribosylformylglycinamidine Synthase | H2O + ATP + L-Glutamine + N-Formyl-GAR => ADP + Phosphate + L-Glutamate + H+ + 5'-Phosphoribosylformylglycinamidine | cytosol | 6.3.5.3 | pdag:4362423_01230 | -
rxn32851_c: Phosphoribosylformylglycinamidine Cyclo-Ligase | 5'-Phosphoribosylformylglycinamidine + ATP <=> AIR + ADP + Phosphate + H+ | cytosol | 6.3.3.1 | pdag:4362423_01345 | -
rxn05114_c: 5-Amino-1-(5-Phospho-D-Ribosyl)Imidazole:Carbon-Dioxide Ligase (Adp-Forming) | ATP + H2CO3 + AIR => 5-phosphoribosyl-5-carboxyaminoimidazole + ADP + Phosphate + 2 H+ | cytosol | 6.3.4.18 | pdag:4362423_00758 | -
rxn30710_c: IMP 1,2-hydrolase (decyclizing) | FAICAR => H2O + IMP | cytosol | 2.1.2.3, 3.5.4.10 | pdag:4362423_00428 | -
rxn01985_c: Deoxyinosine:orthophosphate ribosyltransferase | HYXN + deoxyribose-1-phosphate => Deoxyinosine + Phosphate | cytosol | 2.4.2.1, 2.4.2.4 | pdag:4362423_01596 | -
rxn33474_c: 2'-Deoxyadenosine 5'-monophosphate phosphohydrolase | dAMP + H2O => Deoxyadenosine + Phosphate | cytosol | 3.1.3.5 | pdag:4362423_01418 or pdag:4362423_01681 or bana:BARAN1_0251 or bhud:A6A11_03440 or pdag:4362423_01728 or vpn:A21D_00711 or pdag:4362423_02114 or pdag:4362423_00968 | -
rxn33193_c: Gtp Diphosphokinase | GTP + ATP <=> AMP + 2 H+ + Guanosine 5'-triphosphate,3'-diphosphate | cytosol | 2.7.6.5 | pdag:4362423_01270 or pdag:4362423_01492 | -
rxn33412_c: Guanosine-5'-Triphosphate,3'-Diphosphate Pyrophosphatase | Guanosine 5'-triphosphate,3'-diphosphate + H2O => Phosphate + Guanosine 3',5'-bis(diphosphate) + H+ | cytosol | 3.6.1.11, 3.6.1.40 | pdag:4362423_01970 or cthi:THC_1650 or mpy:Mpsy_0378 or tav:G4V39_10830 | -
rxn33062_c: Guanosine-3',5'-bis(diphosphate) 3'-pyrophosphohydrolase | H2O + Guanosine 3',5'-bis(diphosphate) => GDP + PPi | cytosol | 3.1.7.2 | pdag:4362423_01270 | -
rxn30429_c: 2'-Deoxyguanosine 5'-diphosphate:oxidized-thioredoxin | GDP + trdrd <=> dGDP + H2O + trdox | cytosol | 1.17.4.1 | pdag:4362423_00686 or pdag:4362423_00643 or acf:AciM339_1486 | -
rxn35430_c: dATP:pyruvate O2-phosphotransferase | Phosphoenolpyruvate + H+ + dGDP <=> Pyruvate + dGTP | cytosol | 2.7.1.40 | pdag:4362423_00790 | -
rxn35442_c: GTP:pyruvate 2-O-phosphotransferase | GDP + Phosphoenolpyruvate + H+ <=> Pyruvate + GTP | cytosol | 2.7.1.40 | pdag:4362423_00790 | -
rxn35439_c: dATP:pyruvate 2-O-phosphotransferase | Phosphoenolpyruvate + H+ + dADP <=> dATP + Pyruvate | cytosol | 2.7.1.40 | pdag:4362423_00790 | -
rxn31847_c: Dadp Phosphotransferase | ATP + dADP <=> ADP + dATP | cytosol | 2.7.4.6 | pdag:4362423_01208 | -
rxn32974_c: 2'-Deoxyguanosine 5'-triphosphate diphosphohydrolase | dGTP + H2O => PPi + 2 H+ + dGMP | cytosol | 3.6.1.-, 3.6.1.19 | pdag:4362423_01458 or cst:CLOST_0588 | -
rxn32378_c: 2'-Deoxyguanosine 5'-monophosphate phosphohydrolase | dGMP + H2O => Deoxyguanosine + Phosphate | cytosol | 3.1.3.5 | pdag:4362423_01418 or pdag:4362423_01681 or bana:BARAN1_0251 or bhud:A6A11_03440 or pdag:4362423_01728 or vpn:A21D_00711 or pdag:4362423_02114 or pdag:4362423_00968 | -
rxn32939_c: Dgmp Phosphotransferase | ATP + H+ + dGMP <=> ADP + dGDP | cytosol | 2.7.4.12, 2.7.4.8 | pdag:4362423_01272 | -
rxn33383_c: Dgdp Phosphotransferase | ATP + dGDP <=> ADP + dGTP | cytosol | 2.7.4.6 | pdag:4362423_01208 | -
rxn30428_c: 2'-Deoxyadenosine 5'-diphosphate:oxidized-thioredoxin | ADP + trdrd <=> dADP + H2O + trdox | cytosol | 1.17.4.1 | pdag:4362423_00686 or pdag:4362423_00643 or acf:AciM339_1486 | -
rxn32473_c: Atp:Damp Phosphotransferase | ATP + H+ + dAMP <=> ADP + dADP | cytosol | 2.7.4.11, 2.7.4.3 | pdag:4362423_00896 | -
rxn38233_c: 3.6.4.9-RXN | H2O + ATP => ADP + Phosphate + H+ | cytosol | 3.6.1.15, 3.6.1.3, 3.6.1.5 | pdag:4362423_01603 or aco:Amico_1896 or ave:Arcve_2079 or pdag:4362423_00050 or gps:C427_1952 or gms:SOIL9_02260 | -
rxn33568_c: GTP diphosphohydrolase (diphosphate-forming) | H2O + GTP => PPi + 2 H+ + GMP | cytosol | 3.6.1.19, 3.6.1.8 | pdag:4362423_01603 or pdag:4362423_01458 or cst:CLOST_0588 | -
rxn33891_c: ATP Pyrophosphatase | H2O + ATP => PPi + AMP + 2 H+ | cytosol | 3.6.1.8 | pdag:4362423_01603 | -
rxn35431_c: APS:ATP adenylyltransferase | APS + ATP => Sulfate + AppppA + H+ | cytosol | 2.7.7.53 | tgy:X802_03420 | -
rxn35438_c: Bis(5'-Nucleosyl)-Tetraphosphatase (Symmetrical) | H2O + AppppA <=> 2 ADP | cytosol | 3.6.1.41 | pdag:4362423_02098 | -
rxn35428_c: ADP:ATP adenylyltransferase | ATP + ADP => Phosphate + H+ + AppppA | cytosol | 2.7.7.53 | tgy:X802_03420 | -
rxn33490_c: Sulfate Adenylyltransferase | PPi + APS => ATP + Sulfate | cytosol | 2.7.7.4 | bju:BJ6T_83700 or ehd:ERCIPSTX3056_607 or lug:FPZ22_04235 or nch:A0U93_07010 or cad:Curi_c25190 or cur:cu1742 or gbm:Gbem_1629 | -
rxn27688_c: Adenylylsulfate Kinase | ATP + APS <=> 3-phosphoadenylylsulfate + ADP + H+ | cytosol | 2.7.1.25 | bju:BJ6T_83700 or lug:FPZ22_04235 or nch:A0U93_07010 or cad:Curi_c25190 | -
rxn01962_c: XTP pyrophosphohydrolase | XTP + H2O => PPi + 2 H+ + XMP | cytosol | 3.6.1.-, 3.6.1.19, 3.6.1.66 | pdag:4362423_01458 or cst:CLOST_0588 | -
rxn05115_c: 5-carboxyamino-1-(5-phospho-D-ribosyl)imidazole carboxymutase | 5'-Phosphoribosyl-4-carboxy-5-aminoimidazole => 5-phosphoribosyl-5-carboxyaminoimidazole + H+ | cytosol | 5.4.99.18 | pdag:4362423_00757 | -
rxn28560_c: Adp-Ribose Pyrophosphatase | ADPribose + H2O => AMP + 2 H+ + ribose-5-phosphate | cytosol | 3.6.1.-, 3.6.1.13, 3.6.1.21 | pdag:4362423_01729 or pdag:4362423_00256 or bpb:bpr_I0584 or mcl:MCCL_1148 | -
rxn27685_c: Adenylokinase | ATP + AMP + H+ <=> 2 ADP | cytosol | 2.7.4.3 | pdag:4362423_00896 | -
rxn37674_c: ATP:carbamate phosphotransferase | ADP + 2 H+ + Carbamoylphosphate => ATP + CO2 + NH3 | cytosol | 2.7.2.2 | pdag:4362423_00475 | -
rxn35429_c: Adenylate Cyclase, Nucleus | ATP => PPi + H+ + cAMP | cytosol | 4.6.1.1 | pser:ABRG53_f005 or pdag:4362423_01974 or dfe:Dfer_0962 or emx:FKV68_25480 or lfs:HFV01_24045 or arp:NIES39_E02730 | -
rxn35432_c: Adenosine 3',5'-Phosphate 5'-Nucleotidohydrolase, Nucleus | cAMP + H2O => AMP + H+ | cytosol | 3.1.4.17, 3.1.4.53 | pdag:4362423_00257 | -
rxn35443_c: Guanylate Cyclase, Nucleus | GTP => cGMP + PPi + H+ | cytosol | 4.6.1.1, 4.6.1.2 | pser:ABRG53_f005 or pdag:4362423_01974 or dfe:Dfer_0962 or emx:FKV68_25480 or lfs:HFV01_24045 or arp:NIES39_E02730 | -
rxn19339_c: 2',3'-Cyclic GMP 3'-nucleotidohydrolase | 2',3'-Cyclic GMP + H2O <=> Gp + H+ | cytosol | 3.1.4.16 | vpn:A21D_00711 or pdag:4362423_01372 | -
rxn17765_c: 3'-nucleotidase (GMP) | H2O + Gp => Phosphate + Guanosine | cytosol | 3.1.3.6 | vpn:A21D_00711 or pdag:4362423_01372 | -
rxn19338_c: 2',3'-Cyclic AMP 3'-nucleotidohydrolase | 2',3'-Cyclic AMP + H2O <=> 3'-AMP + H+ | cytosol | 3.1.4.16 | vpn:A21D_00711 or pdag:4362423_01372 | -
rxn17763_c: 3'-Adenosine monophosphate phosphohydrolase | H2O + 3'-AMP => Phosphate + Adenosine | cytosol | 3.1.3.6 | vpn:A21D_00711 or pdag:4362423_01372 | -
rxn37546_c: Phosphoribosylaminoimidazole-Succinocarboxamide Synthetase | ATP + L-Aspartate + 5'-Phosphoribosyl-4-carboxy-5-aminoimidazole => ADP + Phosphate + 2 H+ + SAICAR | cytosol | 6.3.2.6 | pdag:4362423_00469 | -
rxn16356_c: Urate,Nadh:Oxygen Oxidoreductase (5-Hydroxyisourate Forming) | Urate + NADH + O2 + H+ => 5-Hydroxyisourate + H2O + NAD | cytosol | 1.14.13.113 | kgy:EHF36_08190 | -
rxn03039_c: 1-(5'-Phosphoribosyl)-5-Amino-4-Imidazolecarboxamide:Pyrophosphate Phosphoribosyltransferase | 5-Amino-4-imidazolecarboxyamide + PRPP => AICAR + PPi + H+ | cytosol | 2.4.2.7 | pdag:4362423_00498 or syf:Synpcc7942_2454 | -
rxn33573_c: ATP:IDP phosphotransferase | ATP + IDP <=> ADP + ITP | cytosol | 2.7.4.6 | pdag:4362423_01208 | -
rxn32148_c: Inosine 5'-triphosphate pyrophosphohydrolase | ITP + H2O => PPi + 2 H+ + IMP | cytosol | 3.6.1.-, 3.6.1.19, 3.6.1.8 | pdag:4362423_01603 or pdag:4362423_01458 or cst:CLOST_0588 | -
rxn14393_c: ATP:ADP phosphatransferase | => | several | - | pdag:4362423_01208 | - Closed in the default model.
rxn33024_c: Gdp Phosphotransferase | ATP + GDP <=> ADP + GTP | cytosol | 2.7.4.6 | pdag:4362423_01208 | -
rxn02517_c: Atp:Didp Phosphotransferase | dIDP + ATP <=> dITP + ADP | cytosol | 2.7.4.6 | pdag:4362423_01208 | -
rxn02518_c: 2'-Deoxyinosine-5'-triphosphate pyrophosphohydrolase | dITP + H2O => dIMP + PPi + 2 H+ | cytosol | 3.6.1.-, 3.6.1.19 | pdag:4362423_01458 or cst:CLOST_0588 | -
rxn28100_c: Glutamine Ribosylpyrophosphate 5-Phosphate Amidotransferase | H2O + L-Glutamine + PRPP => PPi + L-Glutamate + H+ + 5-Phosphoribosylamine | cytosol | 2.4.2.14 | pdag:4362423_00703 or vao:FA707_06060 | -
rxn27916_c: Phosphoribosylglycinamide Synthetase | 5-Phosphoribosylamine + ATP + Glycine => ADP + Phosphate + H+ + GAR | cytosol | 6.3.4.13 | pdag:4362423_00429 | -